Pathway: Inositol phosphate metabolism - Dehalogenimonas etheniformans
KEGG pathway deth00562
Organism: Dehalogenimonas etheniformans (Prokaryotes > Bacteria > Chloroflexota > Dehalogenimonas)
The steps and any description are KEGG's general ones. This genome's genes are matched to them by orthology.
Only part of this genome's gene assignments is listed here.
Class: Metabolism > Carbohydrate metabolism

[Reactions]
* Glycerone phosphate => D-Glyceraldehyde 3-phosphate. D-Glyceraldehyde 3-phosphate <=> Glycerone phosphate (R01015, EC 5.3.1.1). Catalysed by triosephosphate isomerase (TIM): HX448_06060.
* D-Glucose 6-phosphate <=> 1D-myo-Inositol 3-phosphate (R07324, EC 5.5.1.4). Catalysed by myo-inositol-1-phosphate synthase: HX448_07370.
